# npy2r
Organism: Xenopus tropicalis

Ligands in cell-cell communication lists:
- npy: listed by ConnectomeDB2025; inferred from the human pair; PMID 15966750, 7559383, 7592910, 8632753
- pyy: listed by ConnectomeDB2025; inferred from the human pair; PMID 11408607, 7592910, 8632753